Organism: Neisseria animalis. Proteins placed by automatic annotation (unreviewed entries).

Sub-pathway: lipid IV(A) from (3R)-3-hydroxytetradecanoyl-[acyl-carrier-protein] and UDP-N-acetyl-alpha-D-glucosamine
Step 1 of 6: acyl-[acyl-carrier-protein]--UDP-N-acetylglucosamine O-acyltransferase (EC 2.3.1.129). Genes: lpxA (D0T90_03960, A0A5P3MQP6)
  a (3R)-hydroxyacyl-[ACP] + UDP-N-acetyl-alpha-D-glucosamine = a UDP-3-O-[(3R)-3-hydroxyacyl]-N-acetyl-alpha-D-glucosamine + holo-[ACP] [RHEA:67812]
Step 2 of 6: UDP-3-O-acyl-N-acetylglucosamine deacetylase (EC 3.5.1.108). Genes: lpxC (D0T90_04780, A0A5P3MSY5)
  a UDP-3-O-[(3R)-3-hydroxyacyl]-N-acetyl-alpha-D-glucosamine + H2O = a UDP-3-O-[(3R)-3-hydroxyacyl]-alpha-D-glucosamine + acetate [RHEA:67816]
Step 4 of 6: UDP-2,3-diacylglucosamine diphosphatase (EC 3.6.1.54). Genes: lpxH (D0T90_06605, A0A5P3MRG3)
  UDP-2-N,3-O-bis[(3R)-3-hydroxytetradecanoyl]-alpha-D-glucosamine + H2O = 2-N,3-O-bis[(3R)-3-hydroxytetradecanoyl]-alpha-D-glucosaminyl 1-phosphate + UMP + 2 H(+) [RHEA:25213]
Step 6 of 6: tetraacyldisaccharide 4'-kinase (EC 2.7.1.130). Genes: lpxK (D0T90_08295, A0A5P3MS77)
  a lipid A disaccharide + ATP = a lipid IVA + ADP + H(+) [RHEA:67840]

Pathway: lipid IV(A) biosynthesis (glycolipid biosynthesis) in Neisseria animalis.
